Organism: Thalassoglobus neptunius. Proteins placed by automatic annotation (unreviewed entries).

Sub-pathway: sn-glycerol 3-phosphate from glycerol
Step 1 of 1: glycerol kinase (EC 2.7.1.30). Genes: glpK (KOR42_12160, A0A5C5X5F3)
  glycerol + ATP = sn-glycerol 3-phosphate + ADP + H(+) [RHEA:21644]

Pathway: glycerol degradation via glycerol kinase pathway (polyol metabolism) in Thalassoglobus neptunius.
